# CHMP3
Organism: Homo sapiens

Predicted complexes listed under this subunit:
GMPPA, GOLPH3, CHMP3 [hu.MAP2]
CHMP1A, CHMP5, CHMP3 [hu.MAP3]
TM9SF1, TFG, CHMP1A, CHMP3 [hu.MAP]
CCNT1, CCNT2, HEXIM1, CDK9, AFF3, MEPCE, HEXIM2, CHMP3 [hu.MAP2]